Bacteroides uniformis FDAARGOS_901
==================================

Carbohydrate-active enzymes of this genome, by CAZy family (locus or protein name [GenBank protein]).
Taxonomy ID: 820
Lineage: cellular organisms; Bacteria; Pseudomonadati; FCB group; Bacteroidota/Chlorobiota group; Bacteroidota; Bacteroidia; Bacteroidales; Bacteroidaceae; Bacteroides
Glycoside Hydrolases (GH) in 212 proteins; GlycosylTransferases (GT) in 78 proteins; Polysaccharide Lyases (PL) in 5 proteins; Carbohydrate Esterases (CE) in 7 proteins; Carbohydrate-Binding Modules (CBM) in 22 proteins

GH2 (19): I6G58_02065 [QQA30418.1]; I6G58_06425 [QQA31223.1]; I6G58_06565 [QQA31247.1]; I6G58_13765 [QQA29073.1]; I6G58_06525 [QQA31240.1]; I6G58_04365 [QQA30838.1]; I6G58_01605 [QQA30341.1]; I6G58_03290 [QQA30640.1]; I6G58_01620 [QQA30344.1]; I6G58_17760 [QQA29801.1]; I6G58_02020 [QQA30409.1]; I6G58_16305 [QQA31926.1]; I6G58_18695 [QQA29983.1]; I6G58_03615 [QQA30702.1]; I6G58_18395 [QQA29923.1]; I6G58_02030 (fragment) [QQA30411.1]; I6G58_02735 [QQA30544.1]; I6G58_03620 [QQA30703.1]; I6G58_10430 [QQA28457.1]
GH2+CBMnc (1): I6G58_01370 [QQA30300.1]
GH3 (24): I6G58_01950 (BglX) [QQA30397.1]; I6G58_03335 [QQA30647.1]; I6G58_17755 [QQA29800.1]; I6G58_18000 [QQA29846.1]; I6G58_01420 [QQA30310.1]; I6G58_17975 [QQA29841.1]; I6G58_15460 [QQA31919.1]; I6G58_13010 (BglX) [QQA28930.1]; I6G58_18475 [QQA29939.1]; I6G58_06445 [QQA31227.1]; I6G58_02700 [QQA30537.1]; I6G58_03605 [QQA30700.1]; I6G58_02705 [QQA30538.1]; I6G58_17980 [QQA29842.1]; I6G58_05855 [QQA31118.1]; I6G58_15035 [QQA29307.1]; I6G58_06450 (BglX) [QQA31228.1]; I6G58_01365 (BglX) [QQA30299.1]; I6G58_02135 [QQA30431.1]; I6G58_01180 [QQA30265.1]; I6G58_01935 (BglX) [QQA31820.1]; I6G58_01175 (BglX) [QQA30264.1]; I6G58_18790 [QQA30002.1]; I6G58_01165 [QQA30262.1]
GH5 (6): I6G58_01170 [QQA30263.1]; I6G58_17775 [QQA29804.1]; I6G58_02750 [QQA30547.1]; I6G58_18480 [QQA29940.1]; I6G58_02755 [QQA30548.1]; I6G58_02040 [QQA30413.1]
GH9 (1): I6G58_00535 [QQA30147.1]
GH9+CEnc (1): I6G58_14040 [QQA29127.1]
GH13 (6): I6G58_12935 [QQA28916.1]; I6G58_13630 (PulA) [QQA29049.1]; I6G58_09125 [QQA31730.1]; I6G58_13745 [QQA29069.1]; I6G58_05365 [QQA31025.1]; I6G58_09145 [QQA31734.1]
GH15 (1): I6G58_08895 [QQA31687.1]
GH16 (1): I6G58_13020 [QQA28932.1]
GH18 (3): I6G58_14785 [QQA29261.1]; I6G58_06775 [QQA31286.1]; I6G58_05320 [QQA31016.1]
GH20 (5): I6G58_05475 [QQA31047.1]; I6G58_04170 [QQA30801.1]; I6G58_13845 [QQA29089.1]; I6G58_15030 [QQA29306.1]; I6G58_17045 (fragment) [QQA29671.1]
GH23 (2): I6G58_13445 [QQA29015.1]; I6G58_06045 [QQA31153.1]
GH23+CBM50 (1): I6G58_16005 [QQA29488.1]
GH24 (2): I6G58_04750 [QQA30912.1]; I6G58_14355 [QQA29180.1]
GH25 (1): I6G58_12610 [QQA28851.1]
GH26 (2): I6G58_02845 [QQA30566.1]; I6G58_01685 [QQA30353.1]
GH26+CBM112+GH26 (1): I6G58_02780 [QQA30553.1]
GH28 (1): I6G58_06530 [QQA31241.1]
GH28+GH43+CBM91 (1): I6G58_06555 [QQA31245.1]
GH29 (2): I6G58_14095 [QQA29138.1]; I6G58_02015 [QQA30408.1]
GH30 (3): I6G58_02995 [QQA30592.1]; I6G58_16310 [QQA29541.1]; I6G58_06560 [QQA31246.1]
GH31 (6): I6G58_08360 [QQA31586.1]; I6G58_18785 [QQA30001.1]; I6G58_02010 [QQA30407.1]; I6G58_17765 [QQA29802.1]; I6G58_05530 [QQA31057.1]; I6G58_00545 [QQA30149.1]
GH32 (3): I6G58_13955 [QQA29111.1]; I6G58_13970 [QQA29114.1]; I6G58_13975 [QQA29115.1]
GH33 (1): I6G58_09945 [QQA28368.1]
GH36 (1): I6G58_11740 [QQA28694.1]
GH38 (1): I6G58_18840 [QQA30012.1]
GH42 (1): I6G58_02025 [QQA30410.1]
GH43 (13): I6G58_03435 [QQA30667.1]; I6G58_18660 [QQA29976.1]; I6G58_18670 [QQA29978.1]; I6G58_04405 [QQA30846.1]; I6G58_12275 (fragment) [QQA28789.1]; I6G58_01430 [QQA30311.1]; I6G58_18665 [QQA29977.1]; I6G58_02070 [QQA30419.1]; I6G58_18760 [QQA29996.1]; I6G58_12270 (fragment) [QQA28788.1]; I6G58_18675 [QQA29979.1]; I6G58_01960 [QQA30398.1]; I6G58_01435 [QQA31810.1]
GH43+CBM91 (1): I6G58_17780 [QQA31937.1]
GH43+GH35+CBM32 (1): I6G58_04420 [QQA30849.1]
GH43+GH43 (1): I6G58_04340 [QQA30833.1]
GH51 (3): I6G58_04350 [QQA30835.1]; I6G58_04360 [QQA30837.1]; I6G58_12505 [QQA28830.1]
GH53 (1): I6G58_13770 [QQA29074.1]
GH55 (2): I6G58_05740 [QQA31096.1]; I6G58_05735 [QQA31095.1]
GH57 (1): I6G58_14895 [QQA29283.1]
GH63 (3): I6G58_01600 [QQA30340.1]; I6G58_04160 [QQA30799.1]; I6G58_01625 [QQA30345.1]
GH65 (1): I6G58_13785 [QQA29077.1]
GH66 (1): I6G58_08355 [QQA31585.1]
GH73+CBM50 (1): I6G58_07575 [QQA31440.1]
GH74 (1): I6G58_03385 [QQA30657.1]
GH76 (5): I6G58_18805 [QQA30005.1]; I6G58_18830 [QQA30010.1]; I6G58_03280 [QQA30638.1]; I6G58_18925 [QQA30027.1]; I6G58_03400 [QQA30660.1]
GH78 (2): I6G58_18655 [QQA29975.1]; I6G58_18795 [QQA30003.1]
GH84 (1): I6G58_05455 [QQA31043.1]
GH88 (1): I6G58_18325 [QQA29909.1]
GH92 (10): I6G58_14765 [QQA29257.1]; I6G58_14810 [QQA29266.1]; I6G58_03300 [QQA30641.1]; I6G58_18800 [QQA30004.1]; I6G58_00990 [QQA30228.1]; I6G58_03430 [QQA30666.1]; I6G58_16120 [QQA29508.1]; I6G58_14825 [QQA29269.1]; I6G58_04145 [QQA30796.1]; I6G58_14780 [QQA29260.1]
GH94 (1): I6G58_02730 [QQA30543.1]
GH95 (1): I6G58_17750 [QQA29799.1]
GH97 (10): I6G58_02720 [QQA30541.1]; I6G58_05370 [QQA31026.1]; I6G58_12985 [QQA28926.1]; I6G58_08365 [QQA31587.1]; I6G58_04345 [QQA30834.1]; I6G58_19055 [QQA30049.1]; I6G58_18845 [QQA30013.1]; I6G58_03625 [QQA30704.1]; I6G58_18965 [QQA30035.1]; I6G58_02035 [QQA30412.1]
GH105 (2): I6G58_03580 [QQA30695.1]; I6G58_04335 [QQA30832.1]
GH108 (1): I6G58_09470 [QQA31795.1]
GH109 (3): I6G58_03340 [QQA30648.1]; I6G58_03365 [QQA30653.1]; I6G58_03530 [QQA30686.1]
GH115 (1): I6G58_06570 [QQA31248.1]
GH116 (2): I6G58_15025 [QQA29305.1]; I6G58_15060 [QQA29312.1]
GH116+CBM38 (1): I6G58_18970 [QQA30036.1]
GH117 (1): I6G58_18405 [QQA29925.1]
GH125 (7): I6G58_04165 [QQA30800.1]; I6G58_03285 [QQA30639.1]; I6G58_16130 [QQA29510.1]; I6G58_03440 [QQA30668.1]; I6G58_18960 [QQA30034.1]; I6G58_18825 [QQA30009.1]; I6G58_01805 [QQA30372.1]
GH127 (1): I6G58_04355 [QQA30836.1]
GH130 (2): I6G58_14770 [QQA29258.1]; I6G58_02850 [QQA30567.1]
GH133 (1): I6G58_14905 [QQA29285.1]
GH144 (3): I6G58_01410 [QQA30308.1]; I6G58_01925 [QQA30393.1]; I6G58_01955 [QQA31821.1]
GH154 (1): I6G58_04325 [QQA30830.1]
GH158 (1): I6G58_13015 [QQA28931.1]
GH172 (11): I6G58_01380 [QQA30302.1]; I6G58_18955 [QQA30033.1]; I6G58_00025 [QQA30060.1]; I6G58_19040 [QQA30047.1]; I6G58_18915 [QQA30026.1]; I6G58_13965 [QQA29113.1]; I6G58_00960 [QQA30222.1]; I6G58_00995 [QQA30229.1]; I6G58_01395 [QQA30305.1]; I6G58_18935 [QQA30029.1]; I6G58_15040 [QQA29308.1]
GH182 (1): I6G58_18650 [QQA29974.1]
GH183 (5): I6G58_18980 [QQA30038.1]; I6G58_18930 [QQA30028.1]; I6G58_19060 [QQA30050.1]; I6G58_00005 [QQA30058.1]; I6G58_00085 [QQA30068.1]
GHnc (1): I6G58_15045 [QQA29309.1]
GT1 (1): I6G58_09900 [QQA28359.1]
GT2 (26): I6G58_18190 [QQA29883.1]; I6G58_18160 [QQA29877.1]; I6G58_02195 [QQA30443.1]; I6G58_04870 [QQA30935.1]; I6G58_07140 [QQA31356.1]; I6G58_11525 [QQA28653.1]; I6G58_13055 [QQA28938.1]; I6G58_18230 [QQA29891.1]; I6G58_04495 [QQA30864.1]; I6G58_07880 [QQA31495.1]; I6G58_12070 [QQA28751.1]; I6G58_12705 [QQA28870.1]; I6G58_08205 [QQA31556.1]; I6G58_07890 [QQA31497.1]; I6G58_00865 [QQA30207.1]; I6G58_07895 [QQA31498.1]; I6G58_11445 [QQA28638.1]; I6G58_08190 [QQA31553.1]; I6G58_08175 [QQA31550.1]; I6G58_07915 [QQA31502.1]; I6G58_12050 [QQA28748.1]; I6G58_07910 [QQA31501.1]; I6G58_18180 [QQA29881.1]; I6G58_02410 [QQA30485.1]; I6G58_09845 [QQA28350.1]; I6G58_10455 [QQA28462.1]
GT3 (1): I6G58_07790 [QQA31477.1]
GT4 (24): I6G58_11460 [QQA28641.1]; I6G58_14540 [QQA29214.1]; I6G58_07160 [QQA31360.1]; I6G58_00870 [QQA30208.1]; I6G58_07165 [QQA31361.1]; I6G58_18165 [QQA29878.1]; I6G58_12080 [QQA28752.1]; I6G58_14515 [QQA29209.1]; I6G58_14900 [QQA29284.1]; I6G58_07975 [QQA31514.1]; I6G58_07390 [QQA31404.1]; I6G58_07185 [QQA31365.1]; I6G58_12075 [QQA31899.1]; I6G58_12085 [QQA28753.1]; I6G58_18250 [QQA29895.1]; I6G58_07900 [QQA31499.1]; I6G58_11455 [QQA28640.1]; I6G58_07395 [QQA31405.1]; I6G58_08180 [QQA31551.1]; I6G58_07365 [QQA31399.1]; I6G58_09820 [QQA28345.1]; I6G58_09790 [QQA28339.1]; I6G58_09825 [QQA28346.1]; I6G58_10460 [QQA28463.1]
GT5 (1): I6G58_14885 (fragment) [QQA29281.1]
GT9 (1): I6G58_18225 [QQA29890.1]
GT11 (1): I6G58_18155 [QQA29876.1]
GT14 (1): I6G58_00890 [QQA30212.1]
GT19 (1): I6G58_15970 (LpxB) [QQA29481.1]
GT20 (1): I6G58_08890 [QQA31686.1]
GT26 (2): I6G58_14490 [QQA29206.1]; I6G58_12095 [QQA28755.1]
GT28 (1): I6G58_01760 (MurG) [QQA30365.1]
GT30 (1): I6G58_17420 [QQA29742.1]
GT32 (1): I6G58_12065 [QQA28750.1]
GT35 (2): I6G58_07795 [QQA31478.1]; I6G58_17575 (GlgP) [QQA29769.1]
GT51 (2): I6G58_11780 (MtgA) [QQA28699.1]; I6G58_09585 [QQA28300.1]
GT119 (2): I6G58_16750 (RodA) [QQA29618.1]; I6G58_01765 [QQA30366.1]
GT122 (1): I6G58_10480 [QQA28467.1]
GTnc (8): I6G58_07385 [QQA31403.1]; I6G58_15555 [QQA29404.1]; I6G58_07970 [QQA31513.1]; I6G58_07980 [QQA31515.1]; I6G58_18175 [QQA29880.1]; I6G58_07655 [QQA31456.1]; I6G58_11295 [QQA28613.1]; I6G58_10585 (PseG) [QQA28484.1]
PL8 (1): I6G58_18415 [QQA29927.1]
PL27 (1): I6G58_06495 [QQA31236.1]
PL30 (1): I6G58_18400 [QQA29924.1]
PL38 (1): I6G58_18455 [QQA29935.1]
PL42 (1): I6G58_04330 [QQA30831.1]
CE4 (1): I6G58_00495 [QQA30140.1]
CE7 (2): I6G58_03630 [QQA31833.1]; I6G58_02745 [QQA30546.1]
CE11 (1): I6G58_15235 [QQA29346.1]
CE20 (1): I6G58_00515 [QQA30143.1]
CE20+GH43+CBM6 (1): I6G58_02005 [QQA30406.1]
CBM20+CBM20+GH77 (1): I6G58_04810 [QQA30924.1]
CBM32+CBM32+CBM32+GHnc (1): I6G58_01000 [QQA30230.1]
CBM32+GH2 (1): I6G58_01690 [QQA30354.1]
CBM35 (1): I6G58_06520 [QQA31239.1]
CBM38+GH32 (1): I6G58_13960 [QQA29112.1]
CBM50 (2): I6G58_08520 [QQA31617.1]; I6G58_04040 [QQA30777.1]
CBM50+CBM50+CBM50 (1): I6G58_10665 [QQA28500.1]
CBM62 (1): I6G58_15605 [QQA29412.1]
CBM98+CBM48+GH13 (1): I6G58_13740 [QQA29068.1]
CBMnc (1): I6G58_15610 [QQA29413.1]
CBMnc+GH78 (1): I6G58_01160 [QQA30261.1]